MapMan bin: Photosynthesis > photophosphorylation > photosystem II > repair and reassembly cycle
Species: Tripterygium wilfordii
Database: MapMan bin assignment (PLAZA 5.0)
Identifier: 1.1.1.4
Parent bin: Photosynthesis > photophosphorylation > photosystem II
Child terms with annotated genes: Photosynthesis > photophosphorylation > photosystem II > repair and reassembly cycle > protease (FtsH1/5) (1); Photosynthesis > photophosphorylation > photosystem II > repair and reassembly cycle > protease (FtsH2/8) (3); Photosynthesis > photophosphorylation > photosystem II > repair and reassembly cycle > stabilizing factor (ELIP) (2); Photosynthesis > photophosphorylation > photosystem II > repair and reassembly cycle > repair factor (PPL1) (2); Photosynthesis > photophosphorylation > photosystem II > repair and reassembly cycle > photoprotective factor (MPH1) (2); Photosynthesis > photophosphorylation > photosystem II > repair and reassembly cycle > assembly factor (HHL1) (1); Photosynthesis > photophosphorylation > photosystem II > repair and reassembly cycle > assembly factor (CYP38) (1); Photosynthesis > photophosphorylation > photosystem II > repair and reassembly cycle > assembly factor (LQY1) (1)

Photosynthesis > photophosphorylation > photosystem II > repair and reassembly cycle > protease (FtsH1/5) (1):
TWI12G0176

Photosynthesis > photophosphorylation > photosystem II > repair and reassembly cycle > protease (FtsH2/8) (3):
TWI23G1254, TWI60G1097, TWI59G0450

Photosynthesis > photophosphorylation > photosystem II > repair and reassembly cycle > stabilizing factor (ELIP) (2):
- TWI09G0677
- TWI73G0287

Photosynthesis > photophosphorylation > photosystem II > repair and reassembly cycle > repair factor (PPL1) (2):
TWI15G0569, TWI38G1573

Photosynthesis > photophosphorylation > photosystem II > repair and reassembly cycle > photoprotective factor (MPH1) (2):
TWI15G0528, TWI38G1150

Photosynthesis > photophosphorylation > photosystem II > repair and reassembly cycle > assembly factor (HHL1) (1):
TWI36G0586

Photosynthesis > photophosphorylation > photosystem II > repair and reassembly cycle > assembly factor (CYP38) (1):
- TWI56G1110

Photosynthesis > photophosphorylation > photosystem II > repair and reassembly cycle > assembly factor (LQY1) (1):
TWI56G1425
